Aminoacyl-tRNA synthetases in Mariniflexile TRM1-10

Genome GCF_003425985.1 (Bacteroidota); 22 of 26 orthologous groups present.

- AlaS, Alanyl-tRNA synthetase (COG0013; EC 6.1.1.7): CJ739_RS10975 (WP_117175241.1, 879 aa)
  tRNA(Ala) + L-alanine + ATP = L-alanyl-tRNA(Ala) + AMP + diphosphate
- AsnS, Aspartyl/asparaginyl-tRNA synthetase (COG0017; EC 6.1.1.22): CJ739_RS09460 (WP_117174673.1, 477 aa)
  tRNA(Asn) + L-asparagine + ATP = L-asparaginyl-tRNA(Asn) + AMP + diphosphate + H(+)
- ArgS, Arginyl-tRNA synthetase (COG0018; EC 6.1.1.19): CJ739_RS02190 (WP_117172424.1, 591 aa)
  tRNA(Arg) + L-arginine + ATP = L-arginyl-tRNA(Arg) + AMP + diphosphate
- AspS, Aspartyl-tRNA synthetase (COG0173; EC 6.1.1.12): CJ739_RS09185 (WP_117174558.1, 584 aa), CJ739_RS11390 (WP_117175383.1, 1116 aa)
  tRNA(Asp) + L-aspartate + ATP = L-aspartyl-tRNA(Asp) + AMP + diphosphate
- CysS, Cysteinyl-tRNA synthetase (COG0215; EC 6.1.1.16): CJ739_RS01455 (WP_117172291.1, 493 aa)
  tRNA(Cys) + L-cysteine + ATP = L-cysteinyl-tRNA(Cys) + AMP + diphosphate
- GatA, Asp-tRNAAsn/Glu-tRNAGln amidotransferase A subunit or related amidase (COG0154; EC 6.3.5.7): CJ739_RS11395 (WP_117175385.1, 466 aa)
  L-glutamyl-tRNA(Gln) + L-glutamine + ATP + H2O = L-glutaminyl-tRNA(Gln) + L-glutamate + ADP + phosphate + H(+)
- GatB, Asp-tRNAAsn/Glu-tRNAGln amidotransferase B subunit (COG0064): CJ739_RS11390 (WP_117175383.1, 1116 aa)
- GatC, Asp-tRNAAsn/Glu-tRNAGln amidotransferase C subunit (COG0721): CJ739_RS11400 (WP_205419357.1, 89 aa)
- GRS1, Glycyl-tRNA synthetase (COG0423; EC 6.1.1.14): CJ739_RS05685 (WP_117173279.1, 513 aa)
  tRNA(Gly) + glycine + ATP = glycyl-tRNA(Gly) + AMP + diphosphate
- HisS, Histidyl-tRNA synthetase (COG0124; EC 6.1.1.21): CJ739_RS14390 (WP_117176526.1, 568 aa)
  tRNA(His) + L-histidine + ATP = L-histidyl-tRNA(His) + AMP + diphosphate + H(+)
- IleS, Isoleucyl-tRNA synthetase (COG0060; EC 6.1.1.5): CJ739_RS06220 (WP_117178792.1, 1134 aa)
  tRNA(Ile) + L-isoleucine + ATP = L-isoleucyl-tRNA(Ile) + AMP + diphosphate
- LeuS, Leucyl-tRNA synthetase (COG0495; EC 6.1.1.4): CJ739_RS05740 (WP_117173297.1, 1183 aa)
  tRNA(Leu) + L-leucine + ATP = L-leucyl-tRNA(Leu) + AMP + diphosphate
- LysU, Lysyl-tRNA synthetase (class II) (COG1190; EC 6.1.1.6): CJ739_RS11090 (WP_117175285.1, 564 aa)
  tRNA(Lys) + L-lysine + ATP = L-lysyl-tRNA(Lys) + AMP + diphosphate
- MetG, Methionyl-tRNA synthetase (COG0143; EC 6.1.1.10): CJ739_RS06720 (WP_117173651.1, 701 aa)
  tRNA(Met) + L-methionine + ATP = L-methionyl-tRNA(Met) + AMP + diphosphate
- PheS, Phenylalanyl-tRNA synthetase alpha subunit (COG0016; EC 6.1.1.20): CJ739_RS08395 (WP_117174279.1, 339 aa)
  tRNA(Phe) + L-phenylalanine + ATP = L-phenylalanyl-tRNA(Phe) + AMP + diphosphate + H(+)
- PheT, Phenylalanyl-tRNA synthetase beta subunit (COG0072; EC 6.1.1.20): CJ739_RS17735 (WP_117177746.1, 808 aa)
  tRNA(Phe) + L-phenylalanine + ATP = L-phenylalanyl-tRNA(Phe) + AMP + diphosphate + H(+)
- ProS, Prolyl-tRNA synthetase (COG0442; EC 6.1.1.15): CJ739_RS01430 (WP_117172287.1, 492 aa)
  tRNA(Pro) + L-proline + ATP = L-prolyl-tRNA(Pro) + AMP + diphosphate
- SerS, Seryl-tRNA synthetase (COG0172; EC 6.1.1.11): CJ739_RS08795 (WP_117174421.1, 423 aa)
  (1) tRNA(Ser) + L-serine + ATP = L-seryl-tRNA(Ser) + AMP + diphosphate + H(+). (2) tRNA(Sec) + L-serine + ATP = L-seryl-tRNA(Sec) + AMP + diphosphate + H(+)
- TrpS, Tryptophanyl-tRNA synthetase (COG0180; EC 6.1.1.2): CJ739_RS07090 (WP_117173795.1, 322 aa)
  tRNA(Trp) + L-tryptophan + ATP = L-tryptophyl-tRNA(Trp) + AMP + diphosphate + H(+)
- TyrS, Tyrosyl-tRNA synthetase (COG0162; EC 6.1.1.1): CJ739_RS05630 (WP_117173257.1, 431 aa)
  tRNA(Tyr) + L-tyrosine + ATP = L-tyrosyl-tRNA(Tyr) + AMP + diphosphate + H(+)
- ThrS, Threonyl-tRNA synthetase (COG0441; EC 6.1.1.3): CJ739_RS00170 (WP_117172007.1, 644 aa)
  tRNA(Thr) + L-threonine + ATP = L-threonyl-tRNA(Thr) + AMP + diphosphate + H(+)
- ValS, Valyl-tRNA synthetase (COG0525; EC 6.1.1.9): CJ739_RS03720 (WP_117172701.1, 888 aa)
  tRNA(Val) + L-valine + ATP = L-valyl-tRNA(Val) + AMP + diphosphate
Not found in this genome: GlyS (COG0751), GlyQ (COG0752), LysS (COG1384), SepRS (COG2024)
